UDP-alpha-D-glucuronate biosynthesis in Streptomyces lydicus

Class: Nucleotide-sugar biosynthesis. Proteins placed by automatic annotation (unreviewed entries).

Sub-pathway: UDP-alpha-D-glucuronate from UDP-alpha-D-glucose
Step 1 of 1: UDP-glucose 6-dehydrogenase (EC 1.1.1.22). Genes: SL103_04090 (A0A1D7VFP7)
  UDP-alpha-D-glucose + 2 NAD(+) + H2O = UDP-alpha-D-glucuronate + 2 NADH + 3 H(+) [RHEA:23596]
